Pathway: Pentose phosphate pathway - Methanosarcina thermophila TM-1
KEGG pathway mthr00030
Organism: Methanosarcina thermophila TM-1 (Prokaryotes > Archaea > Methanobacteriota > Methanosarcina)
Projected from a reference pathway through KEGG orthologs, so not all of it need apply to this organism.
Class: Metabolism > Carbohydrate metabolism

The pentose phosphate pathway is a process of glucose turnover that produces NADPH as reducing equivalents and pentoses as essential parts of nucleotides. There are two different phases in the pathway. One is irreversible oxidative phase in which glucose-6P is converted to ribulose-5P by oxidative decarboxylation, and NADPH is generated. The other is reversible non-oxidative phase in which phosphorylated sugars are interconverted to generate xylulose-5P, ribulose-5P, and ribose-5P. Phosphoribosyl pyrophosphate (PRPP) formed from ribose-5P is an activated compound used in the biosynthesis of histidine and purine/pyrimidine nucleotides. This pathway map also shows the Entner-Doudoroff pathway where 6-P-gluconate is dehydrated and then cleaved into pyruvate and glyceraldehyde-3P.

Pentose phosphate pathway, archaea, fructose-6P => ribose-5P (module M00580, complete in this genome):
(1) D-Fructose 6-phosphate <=> D-arabino-Hex-3-ulose 6-phosphate. D-arabino-Hex-3-ulose 6-phosphate <=> D-Fructose 6-phosphate (R05339, EC 5.3.1.27). Catalysed by 6-phospho-3-hexuloisomerase: MSTHT_0838; 3-hexulose-6-phosphate synthase / 6-phospho-3-hexuloisomerase: MSTHT_1664.
(2) D-arabino-Hex-3-ulose 6-phosphate <=> D-Ribulose 5-phosphate. D-Ribulose 5-phosphate + Formaldehyde <=> D-arabino-Hex-3-ulose 6-phosphate (R05338, EC 4.1.2.43). Catalysed by bifunctional enzyme Fae/Hps: MSTHT_1787; 3-hexulose-6-phosphate synthase / 6-phospho-3-hexuloisomerase: MSTHT_1664.
(3) D-Ribulose 5-phosphate <=> D-Ribose 5-phosphate. D-Ribose 5-phosphate <=> D-Ribulose 5-phosphate (R01056, EC 5.3.1.6). Catalysed by ribose 5-phosphate isomerase A: MSTHT_0767.

Further reactions:
D-Fructose 6-phosphate <=> alpha-D-Glucose 6-phosphate. alpha-D-Glucose 6-phosphate <=> D-Fructose 6-phosphate (R13199, EC 5.3.1.9). Catalysed by glucose-6-phosphate isomerase, archaeal: MSTHT_1169, MSTHT_1281.
alpha-D-Glucose 6-phosphate <=> beta-D-Glucose 6-phosphate (R02739, EC 5.3.1.9). Catalysed by glucose-6-phosphate isomerase, archaeal: MSTHT_1169, MSTHT_1281.
D-Fructose 1,6-bisphosphate <=> D-Glyceraldehyde 3-phosphate. D-Fructose 1,6-bisphosphate <=> Glycerone phosphate + D-Glyceraldehyde 3-phosphate (R01068, EC 4.1.2.13). Catalysed by fructose-bisphosphate aldolase / 6-deoxy-5-ketofructose 1-phosphate synthase: MSTHT_2315; fructose-bisphosphate aldolase / 2-amino-3,7-dideoxy-D-threo-hept-6-ulosonate synthase: MSTHT_2145, MSTHT_1780.
D-Ribose 5-phosphate <=> 5-Phospho-alpha-D-ribose 1-diphosphate. ATP + D-Ribose 5-phosphate <=> AMP + 5-Phospho-alpha-D-ribose 1-diphosphate (R01049, EC 2.7.6.1). Catalysed by ribose-phosphate pyrophosphokinase: MSTHT_2464.
D-Glyceraldehyde => D-Glycerate. D-Glyceraldehyde + H2O + Oxidized ferredoxin <=> D-Glycerate + H+ + Reduced ferredoxin (R08571, EC 1.2.7.5). Catalysed by aldehyde:ferredoxin oxidoreductase: MSTHT_0349, MSTHT_1533.
D-Fructose 1,6-bisphosphate => D-Fructose 6-phosphate. D-Fructose 1,6-bisphosphate + H2O <=> D-Fructose 6-phosphate + Orthophosphate (R00762, EC 3.1.3.11). Catalysed by fructose-1,6-bisphosphatase II: MSTHT_1109.
D-Fructose 6-phosphate => D-Fructose 1,6-bisphosphate. ADP + D-Fructose 6-phosphate <=> AMP + D-Fructose 1,6-bisphosphate (R05805, EC 2.7.1.146). Catalysed by ADP-dependent phosphofructokinase/glucokinase: MSTHT_1057, MSTHT_1058.
alpha-D-Glucose 6-phosphate <=> beta-D-Fructose 6-phosphate (R02740, EC 5.3.1.9). Catalysed by glucose-6-phosphate isomerase, archaeal: MSTHT_1169, MSTHT_1281.
alpha-D-Ribose 1-phosphate <=> D-Ribose 5-phosphate (R01057, EC 5.4.2.2). Catalysed by phosphomannomutase / phosphoglucomutase: MSTHT_2044.
D-Ribose 1,5-bisphosphate <=> D-Ribulose 1,5-bisphosphate (R10555, EC 5.3.1.29). Catalysed by ribose 1,5-bisphosphate isomerase: MSTHT_2157.

Compounds on the reference map, across all species:
Pyruvate; D-Glucose; D-Fructose 6-phosphate; D-Ribose 5-phosphate; D-Glyceraldehyde 3-phosphate; 5-Phospho-alpha-D-ribose 1-diphosphate; D-Ribose; 3-Phospho-D-glycerate; D-Glucono-1,5-lactone; D-Ribulose 5-phosphate; 2-Dehydro-3-deoxy-D-gluconate; beta-D-Glucose; D-Xylulose 5-phosphate; D-Gluconic acid; D-Glycerate; D-Erythrose 4-phosphate; 6-Phospho-D-gluconate; D-Fructose 1,6-bisphosphate; D-Glyceraldehyde; alpha-D-Ribose 1-phosphate; 2-Phospho-D-glycerate; alpha-D-Glucose 6-phosphate; 2-Deoxy-D-ribose 1-phosphate; 2-Deoxy-D-ribose 5-phosphate; D-Ribose 1,5-bisphosphate; beta-D-Glucose 6-phosphate; D-Ribulose 1,5-bisphosphate; 6-Phospho-2-dehydro-D-gluconate; D-Glucono-1,5-lactone 6-phosphate; Deoxyribose; Sedoheptulose; 2-Amino-2-deoxy-D-gluconate; 2-Dehydro-3-deoxy-6-phospho-D-gluconate; Sedoheptulose 7-phosphate; D-arabino-Hex-3-ulose 6-phosphate; 2-Keto-D-gluconic acid; D-Glucosaminate-6-phosphate

Modules complete in this genome:
PRPP biosynthesis, ribose-5P => PRPP (M00005)
Pentose phosphate pathway, archaea, fructose-6P => ribose-5P (M00580)
Pentose bisphosphate pathway (nucleoside degradation), archaea, nucleoside/NMP => 3-PGA/glycerone phosphate (M00968)

Related pathways:
Glycolysis / Gluconeogenesis; Pentose and glucuronate interconversions; Galactose metabolism; Purine metabolism; Pyrimidine metabolism; Histidine metabolism; Glyoxylate and dicarboxylate metabolism; Vitamin B6 metabolism
